One subsystem of KBase model GCF_000152265.2, a genome-scale metabolic model of Ferroplasma acidarmanus Fer1: 9 reactions and 10 genes.
The model file names no subsystems; reactions are grouped by the subsystem or pathway that their identifiers have in BiGG, VMH, KEGG or MetaCyc, so a group may be only a fragment of its pathway.

1. acetyl-CoA:3-methyl-2-oxobutanoate C-acetyltransferase (thioester-hydrolysing, carboxymethyl-forming), EC 2.3.3.13, 4.1.3.12
   H2O + Acetyl-CoA + 3-Methyl-2-oxobutanoate -> CoA + H+ + 2-Isopropylmalate  (cytosol)
   Genes: FACI_RS03420 and lysS [FACI_RS04500] and FACI_RS04690

2. 2-Isopropylmalate hydro-lyase, EC 4.2.1.33
   2-Isopropylmalate <-> H2O + 2-Isopropylmaleate  (cytosol)
   Genes: (FACI_RS04700 and FACI_RS04465) or (FACI_RS04695 and FACI_RS04460) or (FACI_RS04700 and FACI_RS04695 and FACI_RS04465 and FACI_RS04460)

3. 3-Isopropylmalate hydro-lyase, EC 4.2.1.33
   3-Isopropylmalate <-> H2O + 2-Isopropylmaleate  (cytosol)
   Genes: (FACI_RS04700 and FACI_RS04465) or (FACI_RS04695 and FACI_RS04460) or (FACI_RS04700 and FACI_RS04695 and FACI_RS04465 and FACI_RS04460)

4. (S)-2-Aceto-2-hydroxybutanoate:NADP+ oxidoreductase (isomerizing), EC 1.1.1.86, 5.4.99.3
   2-Aceto-2-hydroxybutanoate <-> (R)-3-Hydroxy-3-methyl-2-oxopentanoate  (cytosol)
   Genes: ilvC [FACI_RS01650]

5. (R)-2,3-Dihydroxy-3-methylpentanoate:NADP+ oxidoreductase (isomerizing), EC 1.1.1.86
   NADP + 2,3-Dihydroxy-3-methylvalerate <-> NADPH + H+ + (R)-3-Hydroxy-3-methyl-2-oxopentanoate  (cytosol)
   Genes: ilvC [FACI_RS01650]

6. 3-Isopropylmalate:NAD+ oxidoreductase, EC 1.1.1.85
   NAD + 3-Isopropylmalate <-> NADH + H+ + 2-isopropyl-3-oxosuccinate  (cytosol)
   Genes: FACI_RS04705

7. (R)-2,3-Dihydroxy-3-methylpentanoate hydro-lyase, EC 4.2.1.9
   2,3-Dihydroxy-3-methylvalerate -> H2O + 3MOP  (cytosol)
   Genes: ilvD [FACI_RS01635]

8. L-Isoleucine:NAD+ oxidoreductase(deaminating), EC 1.4.1.9
   NADH + NH3 + H+ + 3MOP -> H2O + NAD + L-Isoleucine  (cytosol)

9. (R)-2,3-Dihydroxy-3-methylbutanoate:NADP+ oxidoreductase (isomerizing), EC 1.1.1.86
   NADP + 2,3-Dihydroxy-isovalerate <-> NADPH + H+ + 2-Oxo-3-hydroxyisovalerate  (cytosol)
   Genes: ilvC [FACI_RS01650]

Genes: FACI_RS03420, lysS, FACI_RS04690, ilvC, FACI_RS04700, FACI_RS04465, FACI_RS04695, FACI_RS04460, FACI_RS04705, ilvD

Subsystem: Valine, leucine and isoleucine biosynthesis